# Diterpenoid biosynthesis - Akanthomyces muscarius
KEGG pathway amus00904
Organism: Akanthomyces muscarius (Eukaryotes > Fungi > Ascomycetes > Sordariomycetes)
Derived from the reference map by orthology, which does not show that the pathway is active here.
Class: Metabolism > Metabolism of terpenoids and polyketides

Reactions
ent-Kaurene => Kaur-16-en-18-ol. ent-Kaurene + [Reduced NADPH---hemoprotein reductase] + Oxygen <=> Kaur-16-en-18-ol + [Oxidized NADPH---hemoprotein reductase] + H2O (R06291, EC 1.14.14.86). Catalysed by ent-kaurene oxidase: LMH87_000588, LMH87_011180.
Kaur-16-en-18-ol => Kaur-16-en-18-al. Kaur-16-en-18-ol + [Reduced NADPH---hemoprotein reductase] + Oxygen <=> Kaur-16-en-18-al + [Oxidized NADPH---hemoprotein reductase] + 2 H2O (R06292, EC 1.14.14.86). Catalysed by ent-kaurene oxidase: LMH87_000588, LMH87_011180.
Kaur-16-en-18-al => Kaur-16-en-18-oic acid. Kaur-16-en-18-al + [Reduced NADPH---hemoprotein reductase] + Oxygen <=> Kaur-16-en-18-oic acid + [Oxidized NADPH---hemoprotein reductase] + H2O (R06293, EC 1.14.14.86). Catalysed by ent-kaurene oxidase: LMH87_000588, LMH87_011180.
